Organism: Zea mays CML69
Source: MaizeGDB_E2P2_CML69 E2P2 pathway table (computationally predicted pathway/genome database)

Reactions in order:
1. formate + CTP + H+ => dCTP + CO2 + H2O (EC 1.1.98.6)
   no enzyme is linked to this step in the database
2. H+ + H2O + dCTP => ammonium + dUTP (EC 3.5.4.13)
   no enzyme is linked to this step in the database
3. formate + UTP + H+ => dUTP + CO2 + H2O (EC 1.1.98.6)
   no enzyme is linked to this step in the database
4. dUTP + H2O => H+ + dUMP + diphosphate (EC 3.6.1.23, 3.6.1.9)
   enzyme: dUTP diphosphatase, encoded by Zm00020ab052870, Zm00020ab239860
   follows step 2
5. a 5,10-methylenetetrahydrofolate + dUMP => dTMP + a 7,8-dihydrofolate (EC 2.1.1.45)
   enzyme: thymidylate synthase, encoded by Zm00020ab027190, Zm00020ab113430, Zm00020ab171430, Zm00020ab181820
6. ATP + dTMP => ADP + dTDP (EC 2.7.4.12, 2.7.4.13, 2.7.4.9)
   no enzyme is linked to this step in the database
7. ATP + dTDP => ADP + dTTP (EC 2.7.4.6)
   enzyme: nucleoside-diphosphate kinase, encoded by Zm00020ab023900, Zm00020ab082820, Zm00020ab184540, Zm00020ab302030, Zm00020ab350150, Zm00020ab416430, Zm00020ab416590

Genes (13): Zm00020ab052870, Zm00020ab239860, Zm00020ab027190, Zm00020ab113430, Zm00020ab171430, Zm00020ab181820, Zm00020ab023900, Zm00020ab082820, Zm00020ab184540, Zm00020ab302030, Zm00020ab350150, Zm00020ab416430, Zm00020ab416590

The pathway described above is: pyrimidine deoxyribonucleotides de novo biosynthesis II

Identifier: PWY-7187
Pathway class: Pyrimidine Deoxyribonucleotide De Novo Biosynthesis
Part of: superpathway of pyrimidine deoxyribonucleotides de novo biosynthesis (E. coli)
Linked pathways: dCTP -> pyrimidine deoxyribonucleotides de novo biosynthesis I
Evidence in the reference record: experimental
